Organism: Sus scrofa

Inferred computationally, by protein orthology, from the curated human pathway; names of forms and residue numbers follow that pathway's proteins.

Steps (the source gives no order; links and order are inferred where one step's product is used by another), forming a cycle whose starting point here is arbitrary:

1. Hyperphosphorylated IRAK1 associates with TRAF6
Inputs: TRAF6 [cytosol] + IL1R1:IL1:IL1RAP:p-T342,T345,S346-IRAK4:MYD88 dimer:TOLLIP:p-2S,S376,T,T209,T378-IRAK1 [plasma membrane]
Outputs: IL1R1:IL1:IL1RAP:p-T342,T345,S346-IRAK4:MYD88 dimer:TOLLIP:p-2S,S376,T,T209,T378-IRAK1:TRAF6 [plasma membrane]
Where:
  IL1R1:IL1:IL1RAP:p-T342,T345,S346-IRAK4:MYD88 dimer:TOLLIP:p-2S,S376,T,T209,T378-IRAK1 = complex of p-2S,S376,T,T209,T387-IRAK1, IL1R1:IL1:IL1RAP:p-T342,T345,S346-IRAK4:MYD88 dimer:TOLLIP
  p-2S,S376,T,T209,T387-IRAK1: with O-phospho-L-threonine at 387, O-phospho-L-serine at 376, O-phospho-L-threonine at 209, 2 x O-phospho-L-serine, O-phospho-L-threonine
  IL1R1:IL1:IL1RAP:p-T342,T345,S346-IRAK4:MYD88 dimer:TOLLIP = complex of MYD88 dimer, IL1R1:IL1:IL1RAP, p-T342,T345,S346-IRAK4, TOLLIP
  MYD88 dimer = complex of 2 MYD88
  IL1R1:IL1:IL1RAP = complex of IL1B,Myr82K-Myr83K-IL1A:IL1R1, Ghost homologue of IL1RAP-1
  IL1B,Myr82K-Myr83K-IL1A:IL1R1 = complex of IL1R1, Interleukin-1
  Interleukin-1 = any of Myr82K-Myr83K-IL1A, Homologues of IL1B
  Myr82K-Myr83K-IL1A: with N6-myristoyl-L-lysine at 82, N6-myristoyl-L-lysine at 83
  Homologues of IL1B = any of IL1B, A0A287AFR7, LOC110255300(117-269), LOC110258578(117-269)
  p-T342,T345,S346-IRAK4: with O-phospho-L-threonine at 342, O-phospho-L-threonine at 345, O-phospho-L-serine at 346
  IL1R1:IL1:IL1RAP:p-T342,T345,S346-IRAK4:MYD88 dimer:TOLLIP:p-2S,S376,T,T209,T378-IRAK1:TRAF6 = complex of TRAF6, IL1R1:IL1:IL1RAP:p-T342,T345,S346-IRAK4:MYD88 dimer:TOLLIP:p-2S,S376,T,T209,T378-IRAK1
References, PMID: 18070982, 12140561, 8837778, 11287640
Next: step 2

2. TRAF6 binding leads to IRAK1:TRAF6 release
Inputs: IL1R1:IL1:IL1RAP:p-T342,T345,S346-IRAK4:MYD88 dimer:TOLLIP:p-2S,S376,T,T209,T378-IRAK1:TRAF6 [plasma membrane]
Outputs: IL1R1:IL1:IL1RAP:MYD88 dimer [plasma membrane] + p-2S,S376,T,T209,T387-IRAK1:TRAF6 [cytosol] + p-T342,T345,S346-IRAK4 [cytosol] + TOLLIP [cytosol]
Inhibitors (-): IRAK3 [cytosol]
Where:
  IL1R1:IL1:IL1RAP:MYD88 dimer = complex of MYD88 dimer, IL1R1:IL1:IL1RAP
  p-2S,S376,T,T209,T387-IRAK1:TRAF6 = complex of TRAF6, p-2S,S376,T,T209,T387-IRAK1
References, PMID: 16831874, 17890055, 9430229
Next: step 3, step 9, step 4

3. IL1R1:IL1:IL1RAP:MYD88 homodimer binds IRAK4
Inputs: IL1R1:IL1:IL1RAP:MYD88 dimer [plasma membrane] + IRAK4 [cytosol]
Outputs: IL1R1:IL1:IL1RAP:IRAK4:MYD88 dimer [plasma membrane]
Where:
  IL1R1:IL1:IL1RAP:IRAK4:MYD88 dimer = complex of IL1R1:IL1:IL1RAP:MYD88 dimer, IRAK4
References, PMID: 12538665, 17507369
Next: step 4

4. The Interleukin 1 receptor complex binds Tollip
Inputs: IL1R1:IL1:IL1RAP:IRAK4:MYD88 dimer [plasma membrane] + TOLLIP [cytosol]
Outputs: IL1R1:IL1:IL1RAP:IRAK4:MYD88 dimer:TOLLIP [plasma membrane]
Where:
  IL1R1:IL1:IL1RAP:IRAK4:MYD88 dimer:TOLLIP = complex of IL1R1:IL1:IL1RAP:IRAK4:MYD88 dimer, TOLLIP
References, PMID: 17113392, 10854325
Next: step 5

5. IRAK4 is activated by autophosphorylation
Inputs: IL1R1:IL1:IL1RAP:IRAK4:MYD88 dimer:TOLLIP [plasma membrane] + 3 ATP [cytosol]
Outputs: 3 ADP [cytosol] + IL1R1:IL1:IL1RAP:p-T342,T345,S346-IRAK4:MYD88 dimer:TOLLIP [plasma membrane]
References, PMID: 17141195
Next: step 15, step 6

6. IRAK1 binds to MYD88 within the IL1R complex
Inputs: IRAK1 [cytosol] + IL1R1:IL1:IL1RAP:p-T342,T345,S346-IRAK4:MYD88 dimer:TOLLIP [plasma membrane]
Outputs: IL1R1:IL1:IL1RAP:p-T342,T345,S346-IRAK4:MYD88 dimer:TOLLIP:IRAK1 [plasma membrane]
Where:
  IL1R1:IL1:IL1RAP:p-T342,T345,S346-IRAK4:MYD88 dimer:TOLLIP:IRAK1 = complex of IRAK1, IL1R1:IL1:IL1RAP:p-T342,T345,S346-IRAK4:MYD88 dimer:TOLLIP
References, PMID: 8599092, 9430229
Next: step 7

7. IRAK4 phosphorylates IRAK1
Inputs: IL1R1:IL1:IL1RAP:p-T342,T345,S346-IRAK4:MYD88 dimer:TOLLIP:IRAK1 [plasma membrane] + 2 ATP [cytosol]
Outputs: IL1R1:IL1:IL1RAP:p-T342,T345,S346-IRAK4:MYD88 dimer:TOLLIP:p-S376,T378-IRAK1 [plasma membrane] + 2 ADP [cytosol]
Catalyst: IL1R1:IL1:IL1RAP:p-T342,T345,S346-IRAK4:MYD88 dimer:TOLLIP:IRAK1 [plasma membrane], protein serine/threonine kinase activity (active unit: p-T342,T345,S346-IRAK4) (EC 2.7.11.-)
Where:
  IL1R1:IL1:IL1RAP:p-T342,T345,S346-IRAK4:MYD88 dimer:TOLLIP:p-S376,T378-IRAK1 = complex of p-S376,T387-IRAK1, IL1R1:IL1:IL1RAP:p-T342,T345,S346-IRAK4:MYD88 dimer:TOLLIP
  p-S376,T387-IRAK1: with O-phospho-L-threonine at 387, O-phospho-L-serine at 376
References, PMID: 8599092, 12297423, 11960013, 11923871
Next: step 8

8. IRAK4-activated IRAK1 autophosphorylates
Inputs: IL1R1:IL1:IL1RAP:p-T342,T345,S346-IRAK4:MYD88 dimer:TOLLIP:p-S376,T378-IRAK1 [plasma membrane] + 4 ATP [cytosol]
Outputs: 4 ADP [cytosol] + IL1R1:IL1:IL1RAP:p-T342,T345,S346-IRAK4:MYD88 dimer:TOLLIP:p-2S,S376,T,T209,T378-IRAK1 [plasma membrane]
Catalyst: IL1R1:IL1:IL1RAP:p-T342,T345,S346-IRAK4:MYD88 dimer:TOLLIP:p-S376,T378-IRAK1 [plasma membrane], protein serine/threonine kinase activity (EC 2.7.11.-)
References, PMID: 14625308, 17337443, 11923871, 18347055, 10217414
Next: step 1

9. IRAK1 induces oligomerisation of TRAF6
Inputs: 2 TRAF6 + p-2S,S376,T,T209,T387-IRAK1:TRAF6
Outputs: hp-IRAK1:3xTRAF6
Takes place in: cytosol
Where:
  hp-IRAK1:3xTRAF6 = complex of 2 TRAF6, p-2S,S376,T,T209,T387-IRAK1:TRAF6
References, PMID: 10908665, 17063183, 18070982, 12566447
Next: step 10

10. hp-IRAK1:3xTRAF6 binds UBE2N:UBE2V1:K63-polyUb
Inputs: hp-IRAK1:3xTRAF6 + 3 UBE2N:UBE2V1:K63polyUb
Outputs: hp-IRAK1:3xTRAF6:3xUBE2N:UBE2V1:K63polyUb
Takes place in: cytosol
Where:
  UBE2N:UBE2V1:K63polyUb = complex of UBE2N, K63polyUb, UBE2V1
  hp-IRAK1:3xTRAF6:3xUBE2N:UBE2V1:K63polyUb = complex of hp-IRAK1:3xTRAF6, 3 UBE2N:UBE2V1:K63polyUb
References, PMID: 17135271
Next: step 11

11. TRAF6 is K63 poly-ubiquitinated
Inputs: hp-IRAK1:3xTRAF6:3xUBE2N:UBE2V1:K63polyUb
Outputs: hp-IRAK1:3xK63-polyUb-TRAF6:3xUBE2N:UBE2V1
Takes place in: cytosol
Catalyst: hp-IRAK1:3xTRAF6:3xUBE2N:UBE2V1:K63polyUb, ubiquitin-protein transferase activity (active unit: TRAF6) (EC 6.3.2.19)
Where:
  hp-IRAK1:3xK63-polyUb-TRAF6:3xUBE2N:UBE2V1 = complex of hp-IRAK1:K63polyUb-TRAF6, 3 UBE2N:UBE2V1, 2 K63polyUb-TRAF6
  hp-IRAK1:K63polyUb-TRAF6 = complex of p-2S,S376,T,T209,T387-IRAK1, K63polyUb-TRAF6
  K63polyUb-TRAF6: with ubiquitinylated lysine at 124
  UBE2N:UBE2V1 = complex of UBE2N, UBE2V1
References, PMID: 17135271
Next: step 12

12. UBE2N:UBE2V1 dissociates from hp-IRAK1:3xK63-polyUb-TRAF6:3xUBE2N:UBE2V1
Inputs: hp-IRAK1:3xK63-polyUb-TRAF6:3xUBE2N:UBE2V1
Outputs: 3 UBE2N:UBE2V1 + hp-IRAK1:3xK63polyUb-TRAF6
Takes place in: cytosol
Where:
  hp-IRAK1:3xK63polyUb-TRAF6 = complex of hp-IRAK1:K63polyUb-TRAF6, 2 K63polyUb-TRAF6
References, PMID: 17135271
Next: step 13

13. Polyubiquitinated TRAF6 binds the TAK1 complex
Inputs: hp-IRAK1:3xK63polyUb-TRAF6 + TAK1 complex
Outputs: hp-IRAK1:K6-poly-Ub oligo-TRAF6:TAK1 complex
Takes place in: cytosol
Where:
  TAK1 complex = complex of TAB1, MAP3K7, TAB2,TAB3
  TAB2,TAB3 = any of TAB2, TAB3
  hp-IRAK1:K6-poly-Ub oligo-TRAF6:TAK1 complex = complex of hp-IRAK1:3xK63polyUb-TRAF6, TAK1 complex
References, PMID: 15327770, 27164085, 10882101, 19675569
Next: step 14

14. TAK1 is activated within the TAK1 complex
Inputs: hp-IRAK1:K6-poly-Ub oligo-TRAF6:TAK1 complex
Outputs: hp-IRAK1:K63polyUboligo-TRAF6:Activated TAK1 complex
Takes place in: cytosol
Where:
  hp-IRAK1:K63polyUboligo-TRAF6:Activated TAK1 complex = complex of hp-IRAK1:3xK63-polyUb-TRAF6:3xUBE2N:UBE2V1, TAK1 complex
References, PMID: 14633987, 10702308, 15327770

15. IRAK2 is phosphorylated downstream of IRAK4 following IL1 receptor activation
Inputs: IL1R1:IL1:IL1RAP:p-T342,T345,S346-IRAK4:MYD88 dimer:TOLLIP [plasma membrane] + IRAK2 [cytosol]
Outputs: p-IRAK2 [cytosol]
Where:
  p-IRAK2: with phosphorylated residue
References, PMID: 9374458, 12150927, 17878161, 18438411

16. hp-IRAK1,hp-IRAK4 bind Pellino1,2,3
Inputs: hp-IRAK1, IRAK4 + 2 Pellino 1,2,3
Outputs: hp-IRAK1:Pellino, IRAK4:Pellino
Takes place in: cytosol
Where:
  hp-IRAK1, IRAK4 = any of p-2S,S376,T,T209,T387-IRAK1, IRAK4
  Pellino 1,2,3 = any of PELI1, PELI2, PELI3
  hp-IRAK1:Pellino, IRAK4:Pellino = any of hp-IRAK1: Pellino-1,2,3, IRAK4: Pellino-1,2,3
  hp-IRAK1: Pellino-1,2,3 = complex of p-2S,S376,T,T209,T387-IRAK1, Pellino 1,2,3
  IRAK4: Pellino-1,2,3 = complex of Pellino 1,2,3, IRAK4
References, PMID: 12860405, 17675297, 17997719, 12496252, 15917247
Next: step 17

17. hp-IRAK1, hp-IRAK4 4 phosphorylate Pellino-1 and 2
Inputs: hp-IRAK1:Pellino, IRAK4:Pellino + ATP
Outputs: ADP + hp-IRAK1:p-Pellino, IRAK4:p-Pellino
Takes place in: cytosol
Catalyst: hp-IRAK1:Pellino, IRAK4:Pellino, protein serine/threonine kinase activity (EC 2.7.11.-)
Where:
  hp-IRAK1:p-Pellino, IRAK4:p-Pellino = any of hp-IRAK1: p-Pellino-1,2,(3), IRAK4: p-Pellino-1,2,3
  hp-IRAK1: p-Pellino-1,2,(3) = complex of p-2S,S376,T,T209,T387-IRAK1, p-Pellino-1,2,(3)
  p-Pellino-1,2,(3) = any of p-PELI1, p-PELI2, phospho-PELI3
  p-PELI1: with phosphorylated residue
  p-PELI2: with phosphorylated residue
  phospho-PELI3: with phosphorylated residue
  IRAK4: p-Pellino-1,2,3 = complex of IRAK4, p-Pellino-1,2,(3)
References, PMID: 12860405, 19264966
Next: step 18

18. hp-IRAK1:p-Pellino, IRAK4:p-Pellino bind UBE2N:UBE2V1
Inputs: 2 UBE2N:UBE2V1:K63polyUb + hp-IRAK1:p-Pellino, IRAK4:p-Pellino
Outputs: IRAK1:Pellino:E2 complexes
Takes place in: cytosol
Where:
  IRAK1:Pellino:E2 complexes = any of hp-IRAK1: p-Pellino-1,2,(3):UBE2N:UBE2V1:K63polyUb, IRAK4: p-Pellino-1,2,3:UBE2N:UBE2V1:K63polyUb
  hp-IRAK1: p-Pellino-1,2,(3):UBE2N:UBE2V1:K63polyUb = complex of hp-IRAK1: p-Pellino-1,2,(3), UBE2N:UBE2V1:K63polyUb
  IRAK4: p-Pellino-1,2,3:UBE2N:UBE2V1:K63polyUb = complex of UBE2N:UBE2V1:K63polyUb, IRAK4: p-Pellino-1,2,3
References, PMID: 18326498, 19022706, 17997719, 18180283, 16884718, 18347055

19. Pellino ubiquitinates IRAK1
Inputs: hp-IRAK1: p-Pellino-1,2,(3):UBE2N:UBE2V1:K63polyUb
Outputs: K63polyUb-hp-IRAK1:p-Pellino-1,2,(3):UBE2N:UBE2V1
Takes place in: cytosol
Catalyst: hp-IRAK1: p-Pellino-1,2,(3):UBE2N:UBE2V1:K63polyUb, ubiquitin-protein transferase activity (EC 6.3.2.19)
Where:
  K63polyUb-hp-IRAK1:p-Pellino-1,2,(3):UBE2N:UBE2V1 = complex of K63polyUb-hp-IRAK1:p-Pellino-1,2,(3), UBE2N:UBE2V1
  K63polyUb-hp-IRAK1:p-Pellino-1,2,(3) = complex of phospho-K63polyUb-hp-IRAK1 {O-phospho-L-threonine at 209, O-phospho-L-serine at 376, O-phospho-L-threonine at 387, O-phospho-L-threonine, 2 x O-phospho-L-serine, ubiquitinylated lysine at 134, ubiquitinylated lysine at 160}, p-Pellino-1,2,(3)
References, PMID: 18326498, 19022706, 17997719, 18180283, 16884718, 18347055
Next: step 20

20. K63polyUb-IRAK1 dissociates
Inputs: K63polyUb-hp-IRAK1:p-Pellino-1,2,(3):UBE2N:UBE2V1
Outputs: phospho-K63polyUb-hp-IRAK1 {O-phospho-L-threonine at 209, O-phospho-L-serine at 376, O-phospho-L-threonine at 387, O-phospho-L-threonine, 2 x O-phospho-L-serine, ubiquitinylated lysine at 134, ubiquitinylated lysine at 160} + UBE2N:UBE2V1 + p-Pellino-1,2,(3)
Takes place in: cytosol
References, PMID: 18326498, 19022706, 17997719, 18180283, 16884718, 18347055
Next: step 21

21. NEMO binds polyubiquitinated IRAK1
Inputs: CHUK:IKBKB:IKBKG + phospho-K63polyUb-hp-IRAK1 {O-phospho-L-threonine at 209, O-phospho-L-serine at 376, O-phospho-L-threonine at 387, O-phospho-L-threonine, 2 x O-phospho-L-serine, ubiquitinylated lysine at 134, ubiquitinylated lysine at 160}
Outputs: Poly-K6-Ub-hp-IRAK1:CHUK:IKBKB:IKBKG
Takes place in: cytosol
Where:
  CHUK:IKBKB:IKBKG = complex of IKBKB, IKBKG, CHUK
  Poly-K6-Ub-hp-IRAK1:CHUK:IKBKB:IKBKG = complex of CHUK:IKBKB:IKBKG, phospho-K63polyUb-hp-IRAK1 {O-phospho-L-threonine at 209, O-phospho-L-serine at 376, O-phospho-L-threonine at 387, O-phospho-L-threonine, 2 x O-phospho-L-serine, ubiquitinylated lysine at 134, ubiquitinylated lysine at 160}
References, PMID: 16603398, 19022706, 18180283, 16547522

22. IL1R1 binds IL1R1 inhibitors
Inputs: IL1R1 [plasma membrane] + IL1R1 inhibitors [extracellular region]
Outputs: IL1R1:IL1R1 inhibitors [plasma membrane]
Where:
  IL1R1 inhibitors = any of anakinra (6972), isunakinra (9704)
  IL1R1:IL1R1 inhibitors = complex of IL1R1, IL1R1 inhibitors
References, PMID: 11920396, 8849376, 12687534, 2147937, 28727604, 32209661, 27466718, 11094434
Next: step 23

23. IL1B,Myr82K-Myr83K-IL1A:IL1R1
Inputs: IL1R1 [plasma membrane] + Interleukin-1 [extracellular region]
Outputs: IL1B,Myr82K-Myr83K-IL1A:IL1R1 [plasma membrane]
Inhibitors (-): IL1R1:IL1R1 inhibitors [plasma membrane]
References, PMID: 2946959, 8327496
Follows, from another pathway: Interleukin-1 family are secreted

24. Ubiquitinated and phosphorylated IKBA binds to and is degraded by the proteasome complex
Inputs: NFKB1:RELA:p-S32,S36-NFKBIA:Ub
Outputs: ubiquitin + NFKB1(1-433):RELA
Takes place in: cytosol
Catalyst: 26S proteasome, endopeptidase activity
Where:
  NFKB1:RELA:p-S32,S36-NFKBIA:Ub = complex of ubiquitin, NFKB1(1-433), phospho-NFKBIA {O-phospho-L-serine at 32, O-phospho-L-serine at 36}, RELA
  ubiquitin = any of RPS27A(1-76), UBA52(1-76), UBC(1-76)
  NFKB1(1-433):RELA = complex of NFKB1(1-433), RELA
  26S proteasome = complex of 20S core particle, 19S regulatory particle
  20S core particle = complex of 2 20S CP inner ring, 2 20S CP outer ring
  20S CP inner ring = complex of PSMB3, PSMB1, PSMB2, Ghost homologue of PSMB4, Ghost homologue of PSMB6, A0A286ZS34, PSMB7
  20S CP outer ring = complex of Ghost homologue of PSMA1, Ghost homologue of PSMA4, PSMA6, PSMA3, PSMA7, Ghost homologue of PSMA2, Ghost homologue of PSMA5
  19S regulatory particle = complex of 19S RP base, 19S RP lid
  19S RP base = complex of ADRM1, PSMC4:PSMC5, PSMD1, PSMC2:PSMC1:PSMD2, PSMC3:PSMC6
  PSMC4:PSMC5 = complex of Ghost homologue of PSMC5, PSMC4
  PSMC2:PSMC1:PSMD2 = complex of PSMD2, PSMC2:PSMC1
  PSMC2:PSMC1 = complex of PSMC2, PSMC1
  PSMC3:PSMC6 = complex of PSMC3, PSMC6
  19S RP lid = complex of PSMD8, 19S RP lid particle 2
  19S RP lid particle 2 = complex of 19S RP lid particle 3, 19S RP Lid Module 1
  19S RP lid particle 3 = complex of PSMD6, PSMD3, Ghost homologue of SEM1
  19S RP Lid Module 1 = complex of PSMD11, PSMD7:PSMD12:PSMD13:PSMD14
  PSMD7:PSMD12:PSMD13:PSMD14 = complex of PSMD12, PSMD7, PSMD14, PSMD13
References, PMID: 9990853, 10918611, 10514433, 9859996, 7628694, 10075690
Next: step 25

25. Released NF-kB complex is transported to the nucleus
Inputs: NFKB1(1-433):RELA [cytosol]
Outputs: NFKB1(1-433):RELA [nucleoplasm]
References, PMID: 17072321
Follows, from another pathway: 26S proteasome processes K48PolyUb-K21,22-p-S32,36-IkBA:NF-kB complex to form NF-kB complex

26. TAK1 phosphorylates MKK6
Inputs: MAP2K6 + 2 ATP
Outputs: 2 ADP + p-S207,T211-MAP2K6
Takes place in: cytosol
Catalyst: TAK1 complex, MAP kinase kinase kinase activity (active unit: MAP3K7) (EC 2.7.11.25)
Where:
  p-S207,T211-MAP2K6: with O-phospho-L-serine at 207, O-phospho-L-threonine at 211
References, PMID: 11460167, 18079694
Follows, from another pathway: TAK1 is activated
Leads on, in another pathway, to: Activation of p38 MAPK

27. p62:MEKK3 binds to TRAF6
Inputs: TRAF6 + MAP3K3:SQSTM1
Outputs: MAP3K3:SQSTM1:TRAF6
Takes place in: cytosol
Inhibitors (-): Homologues of IL1B(117-269)
Where:
  MAP3K3:SQSTM1 = complex of SQSTM1, MAP3K3
  MAP3K3:SQSTM1:TRAF6 = complex of TRAF6, MAP3K3:SQSTM1
  Homologues of IL1B(117-269) = any of IL1B(117-269), IL1B(117-269) homologue A0A287AFR7, LOC110255300(117-269), LOC110258578(117-269)
References, PMID: 19903815, 14661019

28. Interleukin-1 receptor type 2 binds Interleukin 1
Inputs: IL1R2 [plasma membrane] + Interleukin-1 [extracellular region]
Outputs: IL1B,Myr82K-Myr83K-IL1A:IL1R2 [plasma membrane]
Where:
  IL1B,Myr82K-Myr83K-IL1A:IL1R2 = complex of IL1R2, Interleukin-1
References, PMID: 1833184, 8332913, 8327496, 7848516
Follows, from another pathway: Interleukin-1 family are secreted

29. IKBA is phosphorylated by Phospho IKKB kinase
Inputs: NFKBIA + 2 ATP
Outputs: 2 ADP + phospho-NFKBIA {O-phospho-L-serine at 32, O-phospho-L-serine at 36}
Takes place in: cytosol
Catalyst: phospho-IKBKB, protein serine/threonine kinase activity (EC 2.7.11.-)
Where:
  phospho-IKBKB: with O-phospho-L-serine at 177, O-phospho-L-serine at 181
References, PMID: 12791687, 9346484

Genes (sub-pathways included) (81): 6972, 9704, A0A286ZS34, A0A287AFR7, A0A5G2QZC6, A0A8W4FET6, ADRM1, ALPK1, APP, CASP8, CHUK, HMGB1, IKBKB, IKBKG, IL1A, IL1B, IL1R1, IL1R2, IRAK1, IRAK2, IRAK3, IRAK4, LOC110255300, LOC110258578, LRRC14, MAP2K6, MAP3K3, MAP3K7, MAP3K8, MYD88, N4BP1, NFKB1, NFKB2, NFKBIA, NFKBIB, NKIRAS1, NKIRAS2, NLRC5, PELI1, PELI2, PELI3, PSMA3, PSMA6, PSMA7, PSMB1, PSMB2, PSMB3, PSMB7, PSMC1, PSMC2, PSMC3, PSMC4, PSMC6, PSMD1, PSMD11, PSMD12, PSMD13, PSMD14, PSMD2, PSMD3, PSMD6, PSMD7, PSMD8, RELA, RPS27A, S100A12, S100B, SQSTM1, TAB1, TAB2, TAB3, TIFA, TNIP2, TOLLIP, TRAF2, TRAF6, UBA52, UBC, UBE2V1, USP14, USP18

Name of the pathway: Interleukin-1 signaling
Reactome R-SSC-9020702; GO: interleukin-1-mediated signaling pathway (GO:0070498)

Parent pathway: Interleukin-1 family signaling
Child pathways:
- TAK1-dependent IKK and NF-kappa-B activation
- MAP3K8 (TPL2)-dependent MAPK1/3 activation

References, PMID: 25557042, 19161412, 11879550, 17997719, 22315422, 11081518, 16884718, 17507369, 18276832, 12445398, 18347055, 11057907, 17675297, 27307043, 10094049, 16286016, 11278614, 20086235, 10899313